RNA biosynthesis > transcriptional regulation > Homeobox  transcription factor superfamily > transcription factor (HD-ZIP I/II)
Saccharum spontaneum, MapMan bin assignment (PLAZA 5.0)

Identifier: 15.5.3.1
Parent bin: RNA biosynthesis > transcriptional regulation > Homeobox  transcription factor superfamily

Genes assigned to this bin (82):
- Sspon.01G0004050-1A
- Sspon.01G0004840-1A
- Sspon.01G0004840-2C
- Sspon.01G0004840-3D
- Sspon.01G0005450-1A
- Sspon.01G0005450-2B
- Sspon.01G0005450-3D
- Sspon.01G0014330-1A
- Sspon.01G0015670-1A
- Sspon.01G0015670-2B
- Sspon.01G0015670-3C
- Sspon.01G0015670-4D
- Sspon.01G0017610-1A
- Sspon.01G0017610-1P
- Sspon.01G0017610-2B
- Sspon.01G0017610-3C
- Sspon.01G0017610-4D
- Sspon.01G0036440-1B
- Sspon.01G0036440-1P
- Sspon.01G0036440-2C
- Sspon.01G0036440-2P
- Sspon.01G0036440-3D
- Sspon.01G0051700-1C
- Sspon.01G0054630-1C
- Sspon.02G0004420-1A
- Sspon.02G0004420-1P
- Sspon.02G0004420-2B
- Sspon.02G0004420-3D
- Sspon.02G0009520-1A
- Sspon.02G0009520-2C
- Sspon.02G0009520-3D
- Sspon.02G0012640-1A
- Sspon.02G0012640-1P
- Sspon.02G0012640-2B
- Sspon.02G0012640-2P
- Sspon.02G0013660-1A
- Sspon.02G0013660-1P
- Sspon.02G0013660-2C
- Sspon.02G0013660-2P
- Sspon.02G0013660-3D
- Sspon.02G0015460-1A
- Sspon.02G0015460-1T
- Sspon.02G0015460-2B
- Sspon.02G0015460-3C
- Sspon.02G0015460-4D
- Sspon.04G0004340-1A
- Sspon.04G0004340-2B
- Sspon.04G0004340-3C
- Sspon.04G0004340-4D
- Sspon.04G0007240-1A
- Sspon.04G0007240-1P
- Sspon.04G0007240-2B
- Sspon.04G0007240-2P
- Sspon.04G0007240-3C
- Sspon.04G0007240-3P
- Sspon.04G0007240-4D
- Sspon.04G0018340-1A
- Sspon.04G0018340-1T
- Sspon.04G0018340-2B
- Sspon.04G0018340-2T
- Sspon.04G0018340-3C
- Sspon.04G0018340-4D
- Sspon.04G0025170-1B
- Sspon.04G0025170-1T
- Sspon.04G0025170-2C
- Sspon.04G0028990-1B
- Sspon.04G0036740-1D
- Sspon.05G0005870-1A
- Sspon.05G0005870-2B
- Sspon.05G0005870-3C
- Sspon.05G0005870-4D
- Sspon.06G0021910-1B
- Sspon.06G0021910-2D
- Sspon.07G0032010-1C
- Sspon.08G0002490-1A
- Sspon.08G0002490-2C
- Sspon.08G0002490-3D
- Sspon.08G0002500-2B
- Sspon.08G0015810-1A
- Sspon.08G0015810-2B
- Sspon.08G0015820-1A
- Sspon.08G0015820-2B
